# Valine, leucine and isoleucine biosynthesis - Amycolatopsis carbonis
KEGG pathway acab00290
Organism: Amycolatopsis carbonis (Prokaryotes > Bacteria > Actinomycetota > Amycolatopsis)
Derived from the reference map by orthology, which does not show that the pathway is active here.
Class: Metabolism > Amino acid metabolism

Valine/isoleucine biosynthesis, pyruvate => valine / 2-oxobutanoate => isoleucine (module M00019, complete in this genome):
1) Pyruvate => (S)-2-Acetolactate. (S)-2-Acetolactate + CO2 <=> 2 Pyruvate (R00226, EC 2.2.1.6). Catalysed by acetolactate synthase I/II/III large subunit: QRX50_05730, QRX50_15965, QRX50_16060, QRX50_28905, QRX50_43875, QRX50_48045; acetolactate synthase I/III small subunit: ilvN (QRX50_48040).
2) (S)-2-Acetolactate <=> 3-Hydroxy-3-methyl-2-oxobutanoic acid (R05071, EC 1.1.1.86). Catalysed by ketol-acid reductoisomerase: ilvC (QRX50_48035).
3) 3-Hydroxy-3-methyl-2-oxobutanoic acid <=> (R)-2,3-Dihydroxy-3-methylbutanoate. (R)-2,3-Dihydroxy-3-methylbutanoate + NADP+ <=> 3-Hydroxy-3-methyl-2-oxobutanoic acid + NADPH + H+ (R04440, EC 1.1.1.86). Catalysed by ketol-acid reductoisomerase: ilvC.
* Alternative to steps 2-3: (S)-2-Acetolactate => (R)-2,3-Dihydroxy-3-methylbutanoate. (R)-2,3-Dihydroxy-3-methylbutanoate + NADP+ <=> (S)-2-Acetolactate + NADPH + H+ (R04439, EC 1.1.1.86). Catalysed by ketol-acid reductoisomerase: ilvC.
4) (R)-2,3-Dihydroxy-3-methylbutanoate => 3-Methyl-2-oxobutanoic acid. (R)-2,3-Dihydroxy-3-methylbutanoate <=> 3-Methyl-2-oxobutanoic acid + H2O (R04441, EC 4.2.1.9). Catalysed by dihydroxy-acid dehydratase: ilvD (QRX50_19640), QRX50_42400, ilvD (QRX50_48055).
5) 3-Methyl-2-oxobutanoic acid => L-Valine. L-Valine + 2-Oxoglutarate <=> 3-Methyl-2-oxobutanoic acid + L-Glutamate (R01214, EC 2.6.1.42). Catalysed by branched-chain amino acid aminotransferase: QRX50_46070.
6) New starting compound: 2-Oxobutanoate => (S)-2-Aceto-2-hydroxybutanoate. Pyruvate + 2-Oxobutanoate <=> (S)-2-Aceto-2-hydroxybutanoate + CO2 (R08648, EC 2.2.1.6). Catalysed by acetolactate synthase I/II/III large subunit: QRX50_05730, QRX50_15965, QRX50_16060, QRX50_28905, QRX50_43875, QRX50_48045; acetolactate synthase I/III small subunit: ilvN.
7) (S)-2-Aceto-2-hydroxybutanoate <=> (R)-3-Hydroxy-3-methyl-2-oxopentanoate (R05069, EC 1.1.1.86). Catalysed by ketol-acid reductoisomerase: ilvC.
8) (R)-3-Hydroxy-3-methyl-2-oxopentanoate <=> (R)-2,3-Dihydroxy-3-methylpentanoate. (R)-2,3-Dihydroxy-3-methylpentanoate + NADP+ <=> (R)-3-Hydroxy-3-methyl-2-oxopentanoate + NADPH + H+ (R05068, EC 1.1.1.86). Catalysed by ketol-acid reductoisomerase: ilvC.
9) (R)-2,3-Dihydroxy-3-methylpentanoate => (S)-3-Methyl-2-oxopentanoic acid. (R)-2,3-Dihydroxy-3-methylpentanoate <=> (S)-3-Methyl-2-oxopentanoic acid + H2O (R05070, EC 4.2.1.9). Catalysed by dihydroxy-acid dehydratase: ilvD, QRX50_42400.
10) (S)-3-Methyl-2-oxopentanoic acid => L-Isoleucine. L-Isoleucine + 2-Oxoglutarate <=> (S)-3-Methyl-2-oxopentanoic acid + L-Glutamate (R02199, EC 2.6.1.42). Catalysed by branched-chain amino acid aminotransferase: QRX50_46070.

Leucine biosynthesis, 2-oxoisovalerate => 2-oxoisocaproate (module M00432, complete in this genome):
1) 3-Methyl-2-oxobutanoic acid + Acetyl-CoA => alpha-Isopropylmalate. alpha-Isopropylmalate + CoA <=> Acetyl-CoA + 3-Methyl-2-oxobutanoic acid + H2O (R01213, EC 2.3.3.13). Catalysed by 2-isopropylmalate synthase: leuA (QRX50_10810), cimA (QRX50_47985).
2) alpha-Isopropylmalate <=> (2R,3S)-3-Isopropylmalate. alpha-Isopropylmalate <=> 2-Isopropylmaleate + H2O (R03968, EC 4.2.1.33). Catalysed by 3-isopropylmalate/(R)-2-methylmalate dehydratase large subunit: QRX50_42065, QRX50_42070, leuC (QRX50_47945); 3-isopropylmalate/(R)-2-methylmalate dehydratase small subunit: QRX50_42060, QRX50_42075, leuD (QRX50_47950). Then: (2R,3S)-3-Isopropylmalate <=> 2-Isopropylmaleate + H2O (R04001, EC 4.2.1.33). Catalysed by 3-isopropylmalate/(R)-2-methylmalate dehydratase large subunit: QRX50_42065, QRX50_42070, leuC; 3-isopropylmalate/(R)-2-methylmalate dehydratase small subunit: QRX50_42060, QRX50_42075, leuD.
3) (2R,3S)-3-Isopropylmalate => 4-Methyl-2-oxopentanoate. (2R,3S)-3-Isopropylmalate + NAD+ <=> (2S)-2-Isopropyl-3-oxosuccinate + NADH + H+ (R04426, EC 1.1.1.85). Catalysed by 3-isopropylmalate dehydrogenase: QRX50_18385, QRX50_39150, QRX50_40935, QRX50_48005. Then: 4-Methyl-2-oxopentanoate + CO2 <=> (2S)-2-Isopropyl-3-oxosuccinate (R01652). Non-enzymatic.

Isoleucine biosynthesis, pyruvate => 2-oxobutanoate (module M00535, partly present):
1) Pyruvate => (R)-2-Methylmalate. Reaction R07399. No gene is listed for this step.
2) (R)-2-Methylmalate => 2-Methylmaleate. (R)-2-Methylmalate <=> 2-Methylmaleate + H2O (R03896, EC 4.2.1.35). Catalysed by 3-isopropylmalate/(R)-2-methylmalate dehydratase large subunit: QRX50_42065, QRX50_42070, leuC; 3-isopropylmalate/(R)-2-methylmalate dehydratase small subunit: QRX50_42060, QRX50_42075, leuD.
3) 2-Methylmaleate => D-erythro-3-Methylmalate. 2-Methylmaleate + H2O <=> D-erythro-3-Methylmalate (R03898, EC 4.2.1.35). Catalysed by 3-isopropylmalate/(R)-2-methylmalate dehydratase large subunit: QRX50_42065, QRX50_42070, leuC; 3-isopropylmalate/(R)-2-methylmalate dehydratase small subunit: QRX50_42060, QRX50_42075, leuD.
4) D-erythro-3-Methylmalate => 2-Oxobutanoate. 2-Oxobutanoate + CO2 + NADH + H+ <=> D-erythro-3-Methylmalate + NAD+ (R00994, EC 1.1.1.85). Catalysed by 3-isopropylmalate dehydrogenase: QRX50_18385, QRX50_39150, QRX50_40935, QRX50_48005.

Further reactions:
* L-Threonine => 2-Oxobutanoate. L-Threonine <=> 2-Oxobutanoate + Ammonia (R00996, EC 4.3.1.19). Catalysed by threonine dehydratase: QRX50_10650, QRX50_12100, ilvA (QRX50_14925), QRX50_40015, QRX50_40030, ilvA (QRX50_48270).
* L-Leucine <=> 4-Methyl-2-oxopentanoate. L-Leucine + 2-Oxoglutarate <=> 4-Methyl-2-oxopentanoate + L-Glutamate (R01090, EC 2.6.1.42). Catalysed by branched-chain amino acid aminotransferase: QRX50_46070.

Modules complete in this genome:
* Valine/isoleucine biosynthesis, pyruvate => valine / 2-oxobutanoate => isoleucine (M00019)
* Isoleucine biosynthesis, threonine => 2-oxobutanoate => isoleucine (M00570)
* Leucine biosynthesis, 2-oxoisovalerate => 2-oxoisocaproate (M00432)
